L-cysteine biosynthesis in Cellulophaga fucicola

Class: Amino-acid biosynthesis. Proteins placed by automatic annotation (unreviewed entries).

Sub-pathway: L-cysteine from L-serine
Step 2 of 2: cysteine synthase (EC 2.5.1.47). Genes: SAMN05660313_00582 (A0A1K1MFA2)
  O-acetyl-L-serine + hydrogen sulfide = L-cysteine + acetate [RHEA:14829]
